Entner-Doudoroff pathway in Albidovulum denitrificans

Class: Carbohydrate metabolism. Proteins placed by automatic annotation (unreviewed entries).

Member: phosphogluconate dehydratase (EC 4.2.1.12). Genes: edd (LX70_01503, A0A2S8SA33)
  6-phospho-D-gluconate = 2-dehydro-3-deoxy-6-phospho-D-gluconate + H2O [RHEA:17277]
